Thiamine biosynthesis in Allobaculum mucilyticum 128

Genome GCF_022701195.1 (Erysipelotrichia); 5 of 11 orthologous groups present.

- ThiD, Hydroxymethylpyrimidine/phosphomethylpyrimidine kinase (COG0351; EC 2.7.1.49;EC 2.7.4.7): KWG62_RS12430 (WP_230228403.1, 271 aa)
- ThiE, Thiamine monophosphate synthase (COG0352; EC 2.5.1.3): KWG62_RS12425 (WP_230228405.1, 218 aa)
- ThiI, Adenylyl- and sulfurtransferase ThiI (COG0301; EC 2.8.1.4): KWG62_RS09935 (WP_230226160.1, 402 aa)
- ThiM, Hydroxyethylthiazole kinase (COG2145; EC 2.7.1.50): KWG62_RS12420 (WP_230228407.1, 274 aa)
- ThiN, Thiamine pyrophosphokinase (COG1564; EC 2.7.6.2): KWG62_RS12800 (WP_230225688.1, 201 aa)
Not found in this genome: ThiC (COG0422), ThiS (COG2104), ThiG (COG2022), ThiH (COG1060), ThiL (COG0611), ThiR (COG1992)
